Organism: Brassica napus
Source: MapMan bin assignment (PLAZA 5.0)

Genes assigned to this bin (6):
A09p54950, C09p56950, A04p00270, C08p37860, A10p20360, C04p30090

MapMan bin: Protein translocation > nucleus > nucleocytoplasmic transport > Ran-activating protein (Ran-GAP)
Identifier: 23.5.1.4
Parent bin: Protein translocation > nucleus > nucleocytoplasmic transport
